Mismatch repair - Pistacia vera (pistachio)
KEGG pathway pvy03430
Organism: Pistacia vera (pistachio) (Eukaryotes > Plants > Eudicots > Sumac family)
The steps and any description are KEGG's general ones. This genome's genes are matched to them by orthology.
Class: Genetic Information Processing > Replication and repair

Genes:
- 116136924: uncharacterized protein LOC116136924 [K07456]
- 116146677: single-stranded DNA-binding protein, mitochondrial [K03111]
- 116139027: DNA mismatch repair protein PMS1 [K10858]
- 116129723: DNA mismatch repair protein MLH1 isoform X1 [K08734]
- 116128048: DNA mismatch repair protein MSH7 isoform X1 [K08737]
- 116146751: DNA mismatch repair protein MSH6 [K08737]
- 116146891: DNA mismatch repair protein MSH2 isoform X1 [K08735]
- 116119498: DNA mismatch repair protein MSH3 [K08736]
- 116127719: DNA mismatch repair protein MLH3 isoform X1 [K08739]
- 116112166: replication factor
